Choline biosynthesis III

Organism: Beta vulgaris
Source: Plant Reactome R-BVU-1119276; GO: choline biosynthetic process (GO:0042425)

Inferred computationally, by protein orthology, from the curated rice pathway; names of forms and residue numbers follow that pathway's proteins.

Parent pathway: Fatty acid and lipid metabolism

Steps in order:

Step 1: phosphoryl-choline+CTP->CDP-choline+diphosphate
Reaction: ChoP + CTP -> CDP-Cho + PPi
Location: cytosol
Catalyst: LOC104895376, choline-phosphate cytidylyltransferase activity (EC 2.7.7.15)
Where:
  ChoP = phosphocholine
  CDP-Cho = CDP-choline
Follows, from another pathway: Choline biosynthesis I
Leads to: step 2

Step 2: CDP-choline+1,2-diacylglycerol->phosphatidylcholine+CMP
Reaction: DAG + CDP-Cho -> PC + CMP
Location: cytosol
Catalyst: Homologues of Diacylglycerol cholinephosphotransferase, diacylglycerol cholinephosphotransferase activity (EC 2.7.8.2)
Where:
  DAG = 1,2-diacyl-sn-glycerol
  PC = 1,2-diacyl-sn-glycero-3-phosphocholine
  CMP = cytidine 5'-monophosphate(2-)
  Homologues of Diacylglycerol cholinephosphotransferase = any of LOC104886705, LOC104901639
Leads to: step 3

Step 3: phosphatidylcholine+H2O->choline+1,2-diacylglycerol-3-phosphate
Reaction: PC [cytosol] + H2O -> PA [cytosol] + Cho [cytosol]
Catalyst: phospholipase D [cytosol], D-type glycerophospholipase activity (EC 3.1.4.4)
Where:
  PA = phosphatidate(2-)
  Cho = choline
  phospholipase D = any of Homologues of phospholipase D
  Homologues of phospholipase D = any of LOC104897785, LOC104883871

Members (7): LOC104883871, LOC104886705, LOC104895376, LOC104897785, LOC104901639, LOC104902031, LOC104904566